GDP-L-fucose biosynthesis via de novo pathway in Myotis lucifugus

Class: Nucleotide-sugar biosynthesis. Proteins placed by automatic annotation (unreviewed entries).

Sub-pathway: GDP-L-fucose from GDP-alpha-D-mannose
Step 1 of 2: GDP-mannose 4,6-dehydratase (EC 4.2.1.47). Genes: GMDS (G1P1A2)
  GDP-alpha-D-mannose = GDP-4-dehydro-alpha-D-rhamnose + H2O [RHEA:23820]

Not placed at a step:
Other members. Genes: GFUS (G1PBK3)
